SNARE interactions in vesicular transport - Malassezia vespertilionis
KEGG pathway mves04130
Organism: Malassezia vespertilionis (Eukaryotes > Fungi > Basidiomycetes > Malasseziomycetes)
Projected from a reference pathway through KEGG orthologs, so not all of it need apply to this organism.
Only part of this genome's gene assignments is listed here.
Class: Genetic Information Processing > Folding, sorting and degradation

[Interactions and regulation (reference wiring, genes placed by orthology)]
* snc1 activates tlg2.

[Genes]
* tlg2 (80901631): syntaxin 16 [K08489]
* sed5 (80901925): syntaxin 5 [K08490]
* GOS1 (80900920): Golgi SNAP receptor complex member 1 [K08495]
* BOS1 (80900671): Golgi SNAP receptor complex member 2 [K08496]
* MVES1_003506 (80903017): unconventional SNARE in the endoplasmic reticulum protein 1 [K08507]
* snc1 (80902495): vesicle-associated membrane protein 4 [K08513]
* MVES1_003859 (80903370): vesicle-associated membrane protein 7 [K08515]
* YKT6 (80903461): synaptobrevin homolog YKT6 [K08516]
